Psteckii (Penicillium-GEMs): superpathway of fatty acid biosynthesis II (plant)
Organism: Penicillium steckii
7 reactions and 5 genes.
The model file names no subsystems; reactions are grouped by the subsystem or pathway that their identifiers have in BiGG, VMH, KEGG or MetaCyc, so a group may be only a fragment of its pathway.

reaction | equation | compartment | EC | gene rule | PMID
no name RXN-16393 | CoA + ATP + laurate → AMP + diphosphate + lauroyl-CoA | CCO-CYTOSOL | - | PENSP13T00000000771 or PENSP13T00000005425 or PENSP13T00000005687 | -
no name ENZRXN66-5347 | palmitate + CoA + ATP → diphosphate + palmitoyl-CoA + AMP | CCO-CYTOSOL | - | PENSP13T00000000771 or PENSP13T00000005425 or PENSP13T00000005687 | -
no name RXN-16380 | ATP + CoA + stearate → AMP + stearoyl-CoA + diphosphate | CCO-CYTOSOL | - | PENSP13T00000000771 or PENSP13T00000005425 or PENSP13T00000005687 | -
3-oxo-stearoyl-[acyl-carrier protein] reductase | H+ + NADPH + a 3-oxo-stearoyl-[acp] → a (3R)-3-hydroxystearoyl-[acp] + NADP+ | CCO-CYTOSOL | - | PENSP13T00000002868 | -
3-oxo-octanoyl-[acyl-carrier protein] reductase | H+ + NADPH + a 3-oxo-octanoyl-[acp] → a (3R)-3-hydroxyoctanoyl-[acp] + NADP+ | CCO-CYTOSOL | - | PENSP13T00000002868 | -
(3R)-3-hydroxyoctanoyl-[acyl-carrier protein] hydro-lyase (oct-2-enoyl-[acyl-carrier protein]-forming) | a (3R)-3-hydroxyoctanoyl-[acp] → H2O + a trans oct-2-enoyl-[acp] | CCO-CYTOSOL | - | PENSP13T00000010205 | -
acetoacetyl-[acyl-carrier protein] reductase | NADPH + an acetoacetyl-[acp] + H+ → NADP+ + a (3R)-3-hydroxybutanoyl-[acp] | CCO-CYTOSOL | - | PENSP13T00000002868 | -

Genes: PENSP13T00000000771, PENSP13T00000005425, PENSP13T00000005687, PENSP13T00000002868, PENSP13T00000010205